ZNF888
Organism: Homo sapiens
Evidence: text mining, prediction, high-throughput screens or automatic expansion of pathway diagrams; not curated as such by hand
Identifier: P0CJ79
Protein name: Zinc finger protein 888

Text-mined or predicted regulation:
1. Transcription factors without a cited paper, each regulates transcription of ZNF888: E2F4 [ReMap, DoRothEA confidence D]

Intercellular roles and location: intracellular